MapMan bin: Cell cycle organisation > mitosis and meiosis > meiotic recombination > meiotic crossover > RTR Holliday junction dissolution complex > helicase component RecQ4A
Species: Medicago truncatula
Database: MapMan bin assignment (PLAZA 5.0)
Identifier: 13.3.5.5.3.1
Parent bin: Cell cycle organisation > mitosis and meiosis > meiotic recombination > meiotic crossover > RTR Holliday junction dissolution complex

Genes assigned to this bin (1):
- Medtr2g006440
